Urea degradation in Streptomyces taklimakanensis

Class: Nitrogen metabolism. Proteins placed by automatic annotation (unreviewed entries).

Sub-pathway: CO(2) and NH(3) from urea (urease route)
Step 1 of 1: urease (EC 3.5.1.5). Genes: ureA (F0L17_12155, A0A6G2BC52), ureC (F0L17_12160, A0A6G2BCK3)
  urea + 2 H2O + H(+) = hydrogencarbonate + 2 NH4(+) [RHEA:20557]
